Organism: Pediococcus acidilactici DSM 20284. Proteins placed by automatic annotation (unreviewed entries).

Member: acyl phosphate:glycerol-3-phosphate acyltransferase (EC 2.3.1.275). Genes: plsY (HMPREF0623_0422, E0NDQ0)
  an acyl phosphate + sn-glycerol 3-phosphate = a 1-acyl-sn-glycero-3-phosphate + phosphate [RHEA:34075]
Member: phosphate acyltransferase (EC 2.3.1.274). Genes: plsX (HMPREF0623_0226, E0NF14)
  a fatty acyl-[ACP] + phosphate = an acyl phosphate + holo-[ACP] [RHEA:42292]

Pathway: phospholipid metabolism (lipid metabolism) in Pediococcus acidilactici DSM 20284.
